Organism: Oceanicoccus sagamiensis. Proteins placed by automatic annotation (unreviewed entries).

Sub-pathway: isocitrate from oxaloacetate
Step 1 of 2: citrate synthase (unknown stereospecificity) (EC 2.3.3.16); citrate (Si)-synthase (EC 2.3.3.1). Genes: BST96_19720 (A0A1X9NDK3)
  oxaloacetate + acetyl-CoA + H2O = citrate + CoA + H(+) [RHEA:16845]

Sub-pathway: succinate from succinyl-CoA (ligase route)
Step 1 of 1: succinate--CoA ligase (ADP-forming) (EC 6.2.1.5); succinate--CoA ligase (GDP-forming) (EC 6.2.1.4). Genes: sucD (BST96_19675, A0A1X9NG17), sucC (BST96_19680, A0A1X9NIA7)
  succinate + ATP + CoA = succinyl-CoA + ADP + phosphate [RHEA:17661]
  GTP + succinate + CoA = succinyl-CoA + GDP + phosphate [RHEA:22120]

Sub-pathway: fumarate from succinate (eukaryal route)
Step 1 of 1: succinate dehydrogenase (EC 1.3.5.1). Genes: BST96_19705 (A0A1X9NJI1)
  a quinone + succinate = fumarate + a quinol [RHEA:40523]

Not placed at a step:
Other members. Genes: BST96_19710 (A0A1X9NF15)

Pathway: tricarboxylic acid cycle (carbohydrate metabolism) in Oceanicoccus sagamiensis.
